S-adenosyl-L-methionine biosynthesis in Niastella yeongjuensis

Class: Amino-acid biosynthesis. Proteins placed by automatic annotation (unreviewed entries).

Sub-pathway: S-adenosyl-L-methionine from L-methionine
Step 1 of 1: methionine adenosyltransferase (EC 2.5.1.6). Genes: metK (A4H97_25000, A0A1V9F2L4)
  L-methionine + ATP + H2O = S-adenosyl-L-methionine + phosphate + diphosphate [RHEA:21080]
